Cytoskeleton organisation > microtubular network > microtubule dynamics > cortical microtubule organisation > Exocyst complex recruiting factor (VETH)
Chenopodium quinoa, MapMan bin assignment (MapMan store resource 546)

Identifier: 20.1.5.5.1
Parent bin: Cytoskeleton organisation > microtubular network > microtubule dynamics > cortical microtubule organisation

Genes assigned to this bin (4):
aur62000554-ra, aur62014336-ra, aur62006906-ra, aur62019078-ra
